Pathway: Tryptophan metabolism - Serratia entomophila
KEGG pathway senp00380
Organism: Serratia entomophila (Prokaryotes > Bacteria > Enterobacteria > Serratia)
Genes are placed on KEGG's reference pathway by orthology. The organism may not use every step.
Only part of this genome's gene assignments is listed here.
Class: Metabolism > Amino acid metabolism

## Reactions
* L-Tryptophan => L-Formylkynurenine. L-Tryptophan + Oxygen <=> L-Formylkynurenine (R00678, EC 1.13.11.11). Catalysed by tryptophan 2,3-dioxygenase: kynA (KHA73_14870).
* L-Formylkynurenine => L-Kynurenine. L-Formylkynurenine + H2O <=> Formate + L-Kynurenine (R01959, EC 3.5.1.9). Catalysed by arylformamidase: KHA73_12025.
* 3-Hydroxyanthranilate => Cinnavalininate. 2 3-Hydroxyanthranilate + 4 Oxygen <=> Cinnavalininate + 2 Superoxide + 2 Hydrogen peroxide + 2 H+ (R02670, EC 1.11.1.21, 1.11.1.6). Catalysed by catalase: katA (KHA73_16520); catalase-peroxidase: katG (KHA73_15795).
* Formylanthranilate => Anthranilate. Formylanthranilate + H2O <=> Formate + Anthranilate (R00988, EC 3.5.1.9). Catalysed by arylformamidase: KHA73_12025.
* 2-Oxoadipate => Glutaryl-CoA. 2-Oxoadipate + CoA + NAD+ <=> Glutaryl-CoA + CO2 + NADH + H+ (R01933, EC 1.2.1.-). Catalysed by dihydrolipoyl dehydrogenase: lpdA (KHA73_20130), KHA73_23815; 2-oxoglutarate dehydrogenase E2 component (dihydrolipoamide succinyltransferase): odhB (KHA73_06545).
* Crotonoyl-CoA => (S)-3-Hydroxybutanoyl-CoA. (S)-3-Hydroxybutanoyl-CoA <=> Crotonoyl-CoA + H2O (R03026, EC 4.2.1.17). Catalysed by enoyl-CoA hydratase: KHA73_15170; 3-hydroxyacyl-CoA dehydrogenase / enoyl-CoA hydratase / 3-hydroxybutyryl-CoA epimerase: fadJ (KHA73_17015); 3-hydroxyacyl-CoA dehydrogenase / enoyl-CoA hydratase / 3-hydroxybutyryl-CoA epimerase / enoyl-CoA isomerase: fadB (KHA73_22050).
* (S)-3-Hydroxybutanoyl-CoA => Acetoacetyl-CoA. (S)-3-Hydroxybutanoyl-CoA + NAD+ <=> Acetoacetyl-CoA + NADH + H+ (R01975, EC 1.1.1.35). Catalysed by 3-hydroxyacyl-CoA dehydrogenase / enoyl-CoA hydratase / 3-hydroxybutyryl-CoA epimerase: fadJ; 3-hydroxyacyl-CoA dehydrogenase / enoyl-CoA hydratase / 3-hydroxybutyryl-CoA epimerase / enoyl-CoA isomerase: fadB.
* Acetoacetyl-CoA => Acetyl-CoA. 2 Acetyl-CoA <=> CoA + Acetoacetyl-CoA (R00238, EC 2.3.1.9). Catalysed by acetyl-CoA C-acetyltransferase: KHA73_02390.
* 5-Hydroxy-N-formylkynurenine => 5-Hydroxykynurenine. 5-Hydroxy-N-formylkynurenine + H2O <=> 5-Hydroxykynurenine + Formate (R04911, EC 3.5.1.9). Catalysed by arylformamidase: KHA73_12025.
